# Colorectal cancer - Lynx rufus (bobcat)
KEGG pathway lruf05210
Organism: Lynx rufus (bobcat) (Eukaryotes > Animals > Mammals > Carnivora)
Genes are placed on KEGG's reference pathway by orthology. The organism may not use every step.
Class: Human Diseases > Cancer: specific types

[Interactions and regulation (reference wiring, genes placed by orthology)]
- GSK3B has lost its interaction with CTNNB1.
- CTNNB1 activates TCF7 group (TCF7, TCF7L1, TCF7L2, LEF1).
- TCF7 group induces expression of BIRC5, MYC and CCND1.
- KRAS activates PIK3CD group (PIK3CD, PIK3CB, PIK3CA, PIK3R3, PIK3R1, PIK3R2), BRAF/RAF1/ARAF and RALGDS/124503890 [RALGDS].
- PIK3CD group activates AKT3/AKT2/AKT1.
- AKT3/AKT2/AKT1 phosphorylates GSK3B, BAD and CASP9.
- BRAF/RAF1/ARAF phosphorylates MAP2K1/MAP2K2.
- MAP2K1/MAP2K2 phosphorylates MAPK3/MAPK1.
- MAPK3/MAPK1 phosphorylates JUN, FOS and MYC.
- MYC induces expression of CCND1.
- FOS induces expression of CCND1.
- JUN induces expression of CCND1.
- RALGDS/124503890 [RALGDS] activates RALA/RALB.
- RALA/RALB activates RAC1 group (RAC1, RAC2, RAC3, RHOA).
- RAC1 group activates MAPK8/MAPK9/MAPK10.
- The complex of TGFBR1 + TGFBR2 has lost its interaction with SMAD2/SMAD3.
- SMAD2/SMAD3 binds SMAD4.
- CASP3 activates DCC.
- DCC has lost its interaction with the complex of CASP9 + APPL1.
- The complex of CASP9 + APPL1 has lost its interaction with CASP3.
- BAX inhibits BCL2.
- EGF activates EGFR.
- EGFR activates GRB2.
- EGFR indirectly activates PIK3CD group.
- GRB2 activates SOS1/SOS2.
- SOS1/SOS2 activates HRAS/KRAS/NRAS.
- HRAS/KRAS/NRAS activates BRAF/RAF1/ARAF.
- BRAF/RAF1/ARAF activates MAP2K1/MAP2K2 by phosphorylation.
- MAP2K1/MAP2K2 activates MAPK3/MAPK1 by phosphorylation.
- PIK3CD group activates Phosphatidylinositol-3,4,5-trisphosphate.
- Phosphatidylinositol-3,4,5-trisphosphate activates AKT3/AKT2/AKT1.
- AKT3/AKT2/AKT1 activates MTOR.
- MTOR activates RPS6KB2/RPS6KB1.
- PMAIP1 inhibits BCL2.
- BCL2L11 inhibits BCL2.
- BAD inhibits BCL2.
- BBC3 inhibits BCL2.
- TP53 has lost its interaction with CDKN1A, GADD45A/GADD45B/GADD45G, BAX, BAK1, DDB2 and POLK.
- TGFA activates EGFR.
- EREG activates EGFR.
- AREG activates EGFR.

[Genes]
- PIK3CD (124514827): phosphatidylinositol-4,5-bisphosphate 3-kinase catalytic subunit alpha/beta/delta [K00922; EC 2.7.1.153]
- PIK3CB (124525968): phosphatidylinositol-4,5-bisphosphate 3-kinase catalytic subunit alpha/beta/delta [K00922; EC 2.7.1.153]
- PIK3CA (124527077): phosphatidylinositol-4,5-bisphosphate 3-kinase catalytic subunit alpha/beta/delta [K00922; EC 2.7.1.153]
- APC (124519809): adenomatous polyposis coli protein isoform X1 [K02085]
- APC2 (124527684): adenomatous polyposis coli protein 2-like isoform X1 [K02085]
- CTNNB1 (124526000): catenin beta 1 [K02105]
- AXIN1 (124525491): axin-1 isoform X1 [K02157]
- BAD (124505120): Bcl-2-antagonist of cell death [K02158]
- BAX (124510927): apoptosis regulator BAX [K02159]
- BCL2 (124517105): apoptosis regulator Bcl-2 [K02161]
- CASP3 (124520277): caspase 3 [K02187; EC 3.4.22.56]
- TCF7 (124515627): transcription factor 7 [K02620]
- PIK3R3 (124514527): phosphoinositide-3-kinase regulatory subunit alpha/beta/delta [K02649]
- PIK3R1 (124517840): phosphoinositide-3-kinase regulatory subunit alpha/beta/delta [K02649]
- PIK3R2 (124523730): phosphoinositide-3-kinase regulatory subunit alpha/beta/delta [K02649]
- HRAS (124527565): GTPase HRas [K02833]
- GSK3B (124526728): glycogen synthase kinase-3 beta isoform X1 [K03083; EC 2.7.11.26]
- SOS1 (124504040): son of sevenless [K03099]
- SOS2 (124512209): son of sevenless [K03099]
- POLK (124518196): DNA polymerase kappa-like isoform X1 [K03511; EC 2.7.7.7]
- EGF (124520329): epidermal growth factor [K04357]
- EGFR (124523868): epidermal growth factor receptor isoform X1 [K04361; EC 2.7.10.1]
- GRB2 (124513422): growth factor receptor-bound protein 2 [K04364]
- BRAF (124524722): serine/threonine-protein kinase B-raf isoform X1 [K04365; EC 2.7.11.1]
- RAF1 (124523760): RAF proto-oncogene serine/threonine-protein kinase isoform X1 [K04366; EC 2.7.11.1]
- MAP2K1 (124508471): dual specificity mitogen-activated protein kinase kinase 1 [K04368; EC 2.7.12.2]
- MAP2K2 (124524782): dual specificity mitogen-activated protein kinase kinase 2 isoform X1 [K04369; EC 2.7.12.2]
- MAPK3 (124517731): mitogen-activated protein kinase 3 isoform X1 [K04371; EC 2.7.11.24]
- MAPK1 (124519861): mitogen-activated protein kinase 1 [K04371; EC 2.7.11.24]
- MYC (124507805): Myc proto-oncogene protein [K04377]
- FOS (124512631): proto-oncogene protein c-fos [K04379]
- AXIN2 (124513498): axin-2 [K04385]
- TGFBR2 (124526598): TGF-beta receptor type-2 isoform X1 [K04388; EC 2.7.11.30]
- RAC1 (124519305): Ras-related C3 botulinum toxin substrate 1 [K04392]
- CASP9 (124514692): caspase 9 [K04399; EC 3.4.22.62]
- GADD45A (124515398): growth arrest and DNA damage-inducible protein GADD45 alpha [K04402]
- GADD45B (124523614): growth arrest and DNA damage-inducible protein GADD45 beta [K04402]
- GADD45G (124524872): growth arrest and DNA damage-inducible protein GADD45 gamma [K04402]
- MAPK8 (124506951): mitogen-activated protein kinase 8 isoform X1 [K04440; EC 2.7.11.24]
- MAPK9 (124514653): mitogen-activated protein kinase 9 isoform X1 [K04440; EC 2.7.11.24]
- MAPK10 (124520648): mitogen-activated protein kinase 10 isoform X1 [K04440; EC 2.7.11.24]
- JUN (124516273): transcription factor AP-1 [K04448]
- TP53 (124519563): cellular tumor antigen p53 isoform X1 [K04451]
- AKT3 (124510270): RAC-gamma serine/threonine-protein kinase isoform X1 [K04456; EC 2.7.11.1]
- AKT2 (124511119): RAC-beta serine/threonine-protein kinase [K04456; EC 2.7.11.1]
- AKT1 (124512474): RAC-alpha serine/threonine-protein kinase [K04456; EC 2.7.11.1]
- TCF7L1 (124503502): transcription factor 7-like 1 [K04490]
- TCF7L2 (124507146): transcription factor 7-like 2 [K04491]
- LEF1 (124520997): lymphoid enhancer-binding factor 1 [K04492]
- SMAD2 (124517096): mothers against decapentaplegic homolog 2 [K04500]
- SMAD4 (124516988): mothers against decapentaplegic homolog 4 [K04501]
- CCND1 (124506147): G1/S-specific cyclin-D1 [K04503]
- RHOA (124523904): Ras homolog gene family, member A [K04513]
- TGFBR1 (124502313): TGF-beta receptor type-1 isoform X1 [K04674; EC 2.7.11.30]
- RPS6KB2 (124505103): ribosomal protein S6 kinase beta-2 isoform X1 [K04688; EC 2.7.11.1]
- RPS6KB1 (124513164): ribosomal protein S6 kinase beta-1 isoform X1 [K04688; EC 2.7.11.1]
- CDKN1A (124528296): cyclin-dependent kinase inhibitor 1A [K06625]
- DCC (124517028): netrin receptor DCC [K06765]
- MTOR (124514798): serine/threonine-protein kinase mTOR [K07203; EC 2.7.11.1]
- KRAS (124502703): GTPase KRas [K07827]
- NRAS (124516245): GTPase NRas [K07828]
- RALA (124523651): ras-related protein Ral-A [K07834]
- RALB (124514605): ras-related protein Ral-B [K07835]
- RAC2 (124501030): Ras-related C3 botulinum toxin substrate 2 [K07860]
- RAC3 (124522479): Ras-related C3 botulinum toxin substrate 3 [K07861]
- BIRC5 (124513356): baculoviral IAP repeat-containing protein 5 isoform X1 [K08731]
- 124503890: ral guanine nucleotide dissociation stimulator-like [K08732]
- RALGDS (124525632): ral guanine nucleotide dissociation stimulator isoform X1 [K08732]
- APPL1 (124524439): DCC-interacting protein 13-alpha [K08733]
- MLH1 (124526785): DNA mismatch repair protein Mlh1 [K08734]
- MSH2 (124504069): DNA mismatch repair protein Msh2 [K08735]
- MSH3 (124518549): DNA mismatch repair protein Msh3-like [K08736]
- MSH6 (124503151): DNA mismatch repair protein Msh6 [K08737]
- 124501505: cytochrome c [K08738]
- 124502126: cytochrome c [K08738]
- 124514186: cytochrome c [K08738]
- 124524650: cytochrome c [K08738]
- 124526642: cytochrome c [K08738]
- 124526919: cytochrome c [K08738]
- TGFA (124503927): transforming growth factor, alpha [K08774]
- ARAF (124509491): serine/threonine-protein kinase A-Raf [K08845; EC 2.7.11.1]
- AREG (124520937): amphiregulin [K09782]
- EREG (124521085): epiregulin [K09784]
- PMAIP1 (124517009): phorbol-12-myristate-13-acetate-induced protein 1 [K10131]
- BBC3 (124510983): Bcl-2-binding component 3 [K10132]
- DDB2 (124504922): DNA damage-binding protein 2 isoform X1 [K10140]
- TGFB1 (124511094): transforming growth factor beta-1 [K13375]
- TGFB2 (124510378): transforming growth factor beta-2 [K13376]
- TGFB3 (124512625): transforming growth factor beta-3 [K13377]
- BAK1 (124528274): Bcl-2 homologous antagonist/killer [K14021]
- BCL2L11 (124503325): Bcl-2-like protein 11 [K16341]
- SMAD3 (124508465): mothers against decapentaplegic homolog 3 [K23605]
